Tetrahydrobiopterin biosynthesis in Crypturellus soui

Class: Cofactor biosynthesis. Proteins placed by automatic annotation (unreviewed entries).

Other members. Genes: Pts (CRYSOU_R01768, A0A7K4JW33)
